FAD biosynthesis in Polaromonas vacuolata

Class: Cofactor biosynthesis. Proteins placed by automatic annotation (unreviewed entries).

Sub-pathway: FAD from FMN
Step 1 of 1: FAD synthase (EC 2.7.7.2); riboflavin kinase (EC 2.7.1.26). Genes: ribF (HC248_00638, A0A6H2H694)
  FMN + ATP + H(+) = FAD + diphosphate [RHEA:17237]
  riboflavin + ATP = FMN + ADP + H(+) [RHEA:14357]
